L-lysine degradation via saccharopine pathway in Leucopsar rothschildi

Class: Amino-acid degradation. Proteins placed by automatic annotation (unreviewed entries).

Sub-pathway: glutaryl-CoA from L-lysine
Step 1 of 6: saccharopine dehydrogenase (NADP(+), L-lysine-forming) (EC 1.5.1.8); saccharopine dehydrogenase (NAD(+), L-glutamate-forming) (EC 1.5.1.9). Genes: Aass (LEUROT_R02364, A0A7K8EAL6)
  L-saccharopine + NADP(+) + H2O = L-lysine + 2-oxoglutarate + NADPH + H(+) [RHEA:19373]
  L-saccharopine + NAD(+) + H2O = (S)-2-amino-6-oxohexanoate + L-glutamate + NADH + H(+) [RHEA:24520]

Not placed at a step:
Other members. Genes: Dlst (LEUROT_R12753, A0A7K8EB38)
